Path2Models BMID000000140519: Biosynthesis of type II polyketide products
Organism: Carnobacterium sp. (strain 17-4)
1 reaction and 1 gene.
The model assigns no subsystems; reactions are grouped by the KEGG pathway of their KEGG reaction, so a group may be only a fragment of its pathway. Arrows are two-way because the pipeline did not curate directions.

1. FMNH2:NAD+ oxidoreductase (MNXR55427_i), EC 1.5.1.-, 1.5.1.29, 1.5.1.39, 1.5.1.41, 1.5.1.42
   2 H(+) + NADH(2-) + flavin mononucleotide <-> FMNH2 + NAD(+)  (intracellular)
   Genes: CAR_c16780
   KEGG R05705